PlantSEED subsystem: Proline metabolism

Organism: Citrus clementina. PlantSEED functional roles with their genes and reactions; genes were assigned by protein similarity to curated Arabidopsis enzymes.

Arginase (EC 3.5.3.1)
  genes: Ciclev10021006m
  H2O + L-Arginine => Ornithine + Urea
Ornithine aminotransferase (EC 2.6.1.13)
  genes: Ciclev10015647m
  2-Oxoglutarate + Ornithine <=> L-Glutamate + L-Glutamate5-semialdehyde
Glutamate 5-kinase (EC 2.7.2.11)
  genes: Ciclev10030839m, Ciclev10011176m
  ATP + NADPH + L-Glutamate + H+ <=> NADP + ADP + Phosphate + L-Glutamate5-semialdehyde
Pyrroline-5-carboxylate reductase (EC 1.5.1.2)
  genes: Ciclev10005607m
  NADPH + 2 H+ + 1-Pyrroline-5-carboxylate => NADP + L-Proline

Class: Amino acids

MetaCyc pathways covered: L-arginine degradation VI (arginase 2 pathway); L-proline biosynthesis I; L-proline biosynthesis III